Organism: Pseudomonas berkeleyensis. Proteins placed by automatic annotation (unreviewed entries).

Sub-pathway: N-formimidoyl-L-glutamate from L-histidine
Step 1 of 3: histidine ammonia-lyase (EC 4.3.1.3). Genes: hutH (HS968_22965, A0A7G5DM70)
  L-histidine = trans-urocanate + NH4(+) [RHEA:21232]
Step 2 of 3: urocanate hydratase (EC 4.2.1.49). Genes: hutU (HS968_22970, A0A7G5DM71)
  4-imidazolone-5-propanoate = trans-urocanate + H2O [RHEA:13101]
Step 3 of 3: imidazolonepropionase (EC 3.5.2.7). Genes: hutI (HS968_22980, A0A7G5DM73)
  4-imidazolone-5-propanoate + H2O = N-formimidoyl-L-glutamate [RHEA:23660]

Sub-pathway: L-glutamate from N-formimidoyl-L-glutamate (hydrolase route)
Step 1 of 1: formimidoylglutamase (EC 3.5.3.8). Genes: HS968_22975 (A0A7G5DM72)
  N-formimidoyl-L-glutamate + H2O = formamide + L-glutamate [RHEA:22492]

Pathway: L-histidine degradation into L-glutamate (amino-acid degradation) in Pseudomonas berkeleyensis.
